Carotenoid biosynthesis - Staphylococcus edaphicus
KEGG pathway seda00906
Organism: Staphylococcus edaphicus (Prokaryotes > Bacteria > Bacilli > Staphylococcus)
Derived from the reference map by orthology, which does not show that the pathway is active here.
Class: Metabolism > Metabolism of terpenoids and polyketides

Reactions
4,4'-Diaponeurosporen-4-al => 4,4'-Diaponeurosporenic acid. 4,4'-Diaponeurosporen-4-al + Reduced acceptor + Oxygen <=> 4,4'-Diaponeurosporenic acid + Acceptor + H2O (R09728, EC 1.2.99.-). Catalysed by 4,4'-diapolycopenoate synthase / 4,4'-diaponeurosporenal dehydrogenase: MNY58_04630.
4,4'-Diapolycopenedial => 4,4'-Diapolycopene-4,4'-dioate. 4,4'-Diapolycopenedial + 2 H2O + 2 Acceptor <=> 4,4'-Diapolycopene-4,4'-dioate + 2 Reduced acceptor (R11914, EC 1.2.99.10). Catalysed by 4,4'-diapolycopenoate synthase / 4,4'-diaponeurosporenal dehydrogenase: MNY58_04630.
